EMBL GEMs Streptomyces avermitilis MA 4680 NBRC 14893: Transport
Organism: Streptomyces avermitilis MA 4680 NBRC 14893
105 reactions and 102 genes.
The model file names no subsystems; reactions are grouped by the subsystem or pathway that their identifiers have in BiGG, VMH, KEGG or MetaCyc, so a group may be only a fragment of its pathway.

- H+ [extracellular space] + 2 Hydroxymethyl phenol [extracellular space] <-> H+ [cytosol] + 2 Hydroxymethyl phenol [cytosol]. 2  hydroxymethyl phenol transport inout via proton symport, no gene assigned.
- H+ [extracellular space] + 2-Phosphoglycolate [extracellular space] <-> 2-Phosphoglycolate [cytosol] + H+ [cytosol]. 2 Phosphoglycolate transport inout via proton symport, no gene assigned.
- 3'-AMP [extracellular space] + H+ [extracellular space] <-> H+ [cytosol] + 3'-AMP [cytosol]. 3  AMP transport inout via proton symport, no gene assigned.
- 3'-cmp [extracellular space] + H+ [extracellular space] <-> H+ [cytosol] + 3'-cmp [cytosol]. 3  CMP transport in via proton symport, no gene assigned.
- 3'-GMP [extracellular space] + H+ [extracellular space] <-> H+ [cytosol] + 3'-GMP [cytosol]. Guanosine 3  phsophate transport inout via proton symport, no gene assigned.
- 3'-UMP [extracellular space] + H+ [extracellular space] <-> H+ [cytosol] + 3'-UMP [cytosol]. 3  UMP transport in via proton symport, no gene assigned.
- 5-Methylthio-D-ribose [extracellular space] + H+ [extracellular space] <-> 5-Methylthio-D-ribose [cytosol] + H+ [cytosol]. 5 Methylthio D ribose transport inout via proton symport, no gene assigned.
- L Arabinitol [extracellular space] <-> L Arabinitol [cytosol]. L arabinitol transport via passive diffusion, no gene assigned.
- Phosphoenolpyruvate [cytosol] + N-Acetyl-D-glucosamine [extracellular space] -> N-Acetyl-D-glucosamine 6-phosphate [cytosol] + Pyruvate [cytosol]. N-Acetyl-D-glucosamine transport via PEP:Pyr PTS, encoded by WP_010983855.1 and WP_010986571.1 and WP_010988371.1.
- Acetyl-cystine-bimane [cytosol] <-> Acetyl-cystine-bimane [extracellular space]. ACYSBMNt, no gene assigned.
- Adenosine [extracellular space] + H+ [extracellular space] -> Adenosine [cytosol] + H+ [cytosol]. Adenosine transport in via proton symport, encoded by WP_010988601.1.
- ATP [cytosol] + H2O [cytosol] + L-Arabinose [extracellular space] -> ADP [cytosol] + L-Arabinose [cytosol] + H+ [cytosol] + Phosphate [cytosol]. L-arabinose transport via ABC system (EC 3.6.3.17), encoded by WP_010988658.1 or (WP_010982466.1 and WP_010983534.1 and WP_010988659.1).
- L-Arabinose [extracellular space] + H+ [extracellular space] <-> L-Arabinose [cytosol] + H+ [cytosol]. L-arabinose transport via proton symport, encoded by WP_010983736.1 or WP_010988885.1.
- Phosphoenolpyruvate [cytosol] + Arbutin [extracellular space] -> Arbutin 6-phosphate [cytosol] + Pyruvate [cytosol]. Arbutin transport via PEPPyr PTS, no gene assigned.
- L-Asparagine [extracellular space] + H+ [extracellular space] <-> L-Asparagine [cytosol] + H+ [cytosol]. L asparagine reversible transport via proton symport, encoded by WP_010982755.1.
- Beta-Alanine [extracellular space] + H+ [extracellular space] -> Beta-Alanine [cytosol] + H+ [cytosol]. Beta Alanine transport in via proton symport, encoded by WP_010986828.1.
- Bimane [cytosol] <-> Bimane [extracellular space]. BMNt, no gene assigned.
- ATP [cytosol] + H2O [cytosol] + Butanesulfonate [extracellular space] -> ADP [cytosol] + H+ [cytosol] + Phosphate [cytosol] + Butanesulfonate [cytosol]. Butanesulfonate transport via ABC system, no gene assigned.
- Phosphoenolpyruvate [cytosol] + Cellobiose [extracellular space] -> Pyruvate [periplasm] + 6pgg c [cytosol]. Cellobiose transport via PEP:Pyr PTS, no gene assigned.
- ATP [cytosol] + H2O [cytosol] + Choline [extracellular space] -> ADP [cytosol] + Choline [cytosol] + H+ [cytosol] + Phosphate [cytosol]. Choline transport via ABC system, encoded by (WP_010986549.1 and WP_078234723.1) or (WP_010983625.1 and WP_010984937.1 and WP_037644894.1 and WP_037650026.1).
- Citrate [extracellular space] + H+ [extracellular space] + Magnesium [extracellular space] -> Citrate [cytosol] + H+ [cytosol] + Magnesium [cytosol]. Citrate transport in via Mg complex, encoded by WP_010987992.1.
- Citrate [extracellular space] + H+ [extracellular space] + Mn2+ [extracellular space] -> Citrate [cytosol] + H+ [cytosol] + Mn2+ [cytosol]. Citrate transport in via Mn complex, encoded by WP_010987992.1.
- Citrate [extracellular space] + H+ [extracellular space] + Nickel [extracellular space] -> Citrate [cytosol] + H+ [cytosol] + Nickel [cytosol]. Citrate transport in via Ni complex, encoded by WP_010987992.1.
- ATP [cytosol] + H2O [cytosol] + L-Carnitine [extracellular space] -> ADP [cytosol] + L-Carnitine [cytosol] + H+ [cytosol] + Phosphate [cytosol]. L-carnitine transport via ABC system, encoded by (WP_010986549.1 and WP_078234723.1) or (WP_010983625.1 and WP_010984937.1 and WP_037644894.1 and WP_037650026.1).
- Cytosine [extracellular space] + H+ [extracellular space] -> Cytosine [cytosol] + H+ [cytosol]. Cytosine transport in via proton symport, encoded by WP_010984089.1 or WP_010988601.1.
- ATP [cytosol] + H2O [cytosol] + Crotonobetaine [extracellular space] -> ADP [cytosol] + Crotonobetaine [cytosol] + H+ [cytosol] + Phosphate [cytosol]. Crotonobetaine transport in via ABC system, no gene assigned.
- D-Alanine [extracellular space] + H+ [extracellular space] <-> D-Alanine [cytosol] + H+ [cytosol]. D-alanine transport via proton symport, encoded by WP_010986565.1.
- Dihydroxyacetone [extracellular space] <-> Dihydroxyacetone [cytosol]. Dihydroxyacetone transport via facilitated diffusion, no gene assigned.
- H+ [extracellular space] + D-Serine [extracellular space] <-> H+ [cytosol] + D-Serine [cytosol]. D-serine transport via proton symport, encoded by WP_010986565.1.
- ATP [cytosol] + H2O [cytosol] + Ethanesulfonate [extracellular space] -> ADP [cytosol] + H+ [cytosol] + Phosphate [cytosol] + Ethanesulfonate [cytosol]. Ethanesulfonate transport via ABC system, no gene assigned.
- ATP [cytosol] + H2O [cytosol] + Fe2+ [extracellular space] -> ADP [cytosol] + Fe2+ [cytosol] + H+ [cytosol] + Phosphate [cytosol]. Iron (II) transport via ABC system, encoded by WP_010986871.1 or (WP_010988113.1 and WP_010988887.1).
- ATP [cytosol] + H2O [cytosol] + Fe3+ [extracellular space] -> ADP [cytosol] + Fe3+ [cytosol] + H+ [cytosol] + Phosphate [cytosol]. Iron (III) transport via ABC system (EC 3.6.3.30), encoded by WP_010988113.1 and WP_010988887.1.
- Phosphoenolpyruvate [cytosol] + D-Fructose [extracellular space] -> D-Fructose 1-phosphate [cytosol] + Pyruvate [cytosol]. D-fructose transport via PEP:Pyr PTS, encoded by (WP_010985119.1 and WP_010988371.1) or (WP_010983855.1 and WP_010985119.1 and WP_010988371.1).
- D-Fructose [periplasm] + H+ [periplasm] -> D-Fructose [cytosol] + H+ [cytosol]. D-fructose transport in via proton symport (periplasm), encoded by WP_010984091.1.
- Fumarate [extracellular space] + H+ [extracellular space] <-> Fumarate [cytosol] + H+ [cytosol]. Fumarate reversible transport via symport, encoded by WP_010984247.1.
- D-Galactose [extracellular space] + H+ [extracellular space] -> D-Galactose [cytosol] + H+ [cytosol]. D galactose transport in via proton symport, encoded by WP_010983736.1 or WP_037649759.1.
- Phosphoenolpyruvate [cytosol] + D-Glucosamine [extracellular space] -> D-Glucosamine 6-phosphate [cytosol] + Pyruvate [cytosol]. D-glucosamine transport via PEP:Pyr PTS, encoded by WP_010983855.1 and WP_010986572.1 and WP_010988371.1.
- ATP [cytosol] + H2O [cytosol] + D-Glucose [extracellular space] -> ADP [cytosol] + D-Glucose [cytosol] + H+ [cytosol] + Phosphate [cytosol]. D-glucose transport via ABC system (EC 3.6.3.17), encoded by WP_010982836.1 and WP_010984450.1 and WP_010987768.1.
- H+ [extracellular space] + D Gluconate [extracellular space] -> H+ [cytosol] + D Gluconate [cytosol]. D gluconate transport via proton symport, encoded by WP_037645236.1.
- D-Gluconate [extracellular space] + H+ [extracellular space] <-> D-Gluconate [cytosol] + H+ [cytosol]. D-gluconate transport via proton symport, reversible, encoded by WP_037645236.1.
- Phosphoenolpyruvate [cytosol] + D-Glucose [extracellular space] -> D-Glucose 6-phosphate [cytosol] + Pyruvate [cytosol]. D-glucose transport via PEP:Pyr PTS, encoded by (WP_010986572.1 and WP_010988372.1) or (WP_010986572.1 and WP_010986573.1 and WP_010988372.1).
- ATP [cytosol] + H2O [cytosol] + L-Glutamine [extracellular space] -> ADP [cytosol] + L-Glutamine [cytosol] + H+ [cytosol] + Phosphate [cytosol]. L-glutamine transport via ABC system (EC 3.6.3.21), encoded by (WP_010984414.1 and WP_010984416.1 and WP_010986633.1) or (WP_010983401.1 and WP_010983402.1 and WP_010983921.1 and WP_010983924.1).
- ATP [cytosol] + H2O [cytosol] + L-Glutamate [extracellular space] -> ADP [cytosol] + L-Glutamate [cytosol] + H+ [cytosol] + Phosphate [cytosol]. L-glutamate transport via ABC system (EC 3.6.3.21), encoded by WP_010987801.1 and WP_010987802.1.
- ATP [cytosol] + H2O [cytosol] + Beta-1,3/1,4-glucan (Barley, n=6, Glc beta1->3,4 Glc) [extracellular space] -> ADP [cytosol] + H+ [cytosol] + Phosphate [cytosol] + Beta-1,3/1,4-glucan (Barley, n=6, Glc beta1->3,4 Glc) [cytosol]. Glucan transport via ATP transporter, no gene assigned.
- ATP [cytosol] + H2O [cytosol] + Beta-1,3/1,4-glucan (Barley, n=4, Glc beta1->3,4 Glc) [extracellular space] -> ADP [cytosol] + H+ [cytosol] + Phosphate [cytosol] + Beta-1,3/1,4-glucan (Barley, n=4, Glc beta1->3,4 Glc) [cytosol]. Glucan transport via ATP transporter, no gene assigned.
- ATP [cytosol] + H2O [cytosol] + Glycine betaine [extracellular space] -> ADP [cytosol] + Glycine betaine [cytosol] + H+ [cytosol] + Phosphate [cytosol]. Glycine betaine transport via ABC system, encoded by (WP_010986549.1 and WP_078234723.1) or (WP_010983625.1 and WP_010984937.1 and WP_037644894.1 and WP_037650026.1).
- Glycine betaine [extracellular space] + H+ [extracellular space] <-> Glycine betaine [cytosol] + H+ [cytosol]. Glycine betaine transport via proton symport, reversible, no gene assigned.
- ATP [cytosol] + H2O [cytosol] + Glycerol 3-phosphate [extracellular space] -> ADP [cytosol] + Glycerol 3-phosphate [cytosol] + H+ [cytosol] + Phosphate [cytosol]. Sn-Glycerol 3-phosphate transport via ABC system (EC 3.6.3.20), encoded by (WP_010983166.1 and WP_010983534.1 and WP_010983585.1) or (WP_010985392.1 and WP_010986786.1 and WP_010987756.1 and WP_010988668.1).
- Glycerol [extracellular space] -> Glycerol [cytosol]. Glycerol transport via uniport (facilitated diffusion), encoded by WP_010988065.1.
- ATP [cytosol] + H2O [cytosol] + Hexanesulfonate [extracellular space] -> ADP [cytosol] + H+ [cytosol] + Phosphate [cytosol] + Hexanesulfonate [cytosol]. Hexanesulfonate transport via ABC system, no gene assigned.
- H+ [extracellular space] + Hydroquinone [extracellular space] <-> H+ [cytosol] + Hydroquinone [cytosol]. Hydroquinone transport inout via proton symport, no gene assigned.
- H+ [extracellular space] + Magnesium [extracellular space] + Isocitrate [extracellular space] -> H+ [cytosol] + Isocitrate [cytosol] + Magnesium [cytosol]. Isocitrate transport in via Mg complex, encoded by WP_010987992.1.
- H+ [extracellular space] + Inosine [extracellular space] -> H+ [cytosol] + Inosine [cytosol]. Inosine transport in via proton symport, encoded by WP_010988601.1.
- H+ [extracellular space] + Myo-Inositol [extracellular space] <-> H+ [cytosol] + Myo-Inositol [cytosol]. Inositol transport in via proton symport, no gene assigned.
- ATP [cytosol] + H2O [cytosol] + Isethionate [extracellular space] -> ADP [cytosol] + H+ [cytosol] + Phosphate [cytosol] + Isethionate [cytosol]. Isethionate transport via ABC system, no gene assigned.
- ATP [cytosol] + H2O [cytosol] + Lactose [extracellular space] -> ADP [cytosol] + H+ [cytosol] + Lactose [cytosol] + Phosphate [cytosol]. Lactose transport via ABC system (import), encoded by WP_010988210.1 and WP_037646539.1 and WP_037646541.1.
- ATP [cytosol] + H2O [cytosol] + Laminaribiose [extracellular space] -> ADP [cytosol] + H+ [cytosol] + Phosphate [cytosol] + Laminaribiose [cytosol]. Laminoribiose transport via ABC-transporter, no gene assigned.
- L-Lysine [cytosol] + H+ [extracellular space] -> H+ [cytosol] + L-Lysine [extracellular space]. L lysine transport out via proton antiport reversible, encoded by WP_010984812.1.
- H+ [extracellular space] + L-Malate [extracellular space] <-> H+ [cytosol] + L-Malate [cytosol]. L malate reversible transport via proton symport, encoded by WP_010984247.1.
- ATP [cytosol] + H2O [cytosol] + Maltose [extracellular space] -> ADP [cytosol] + H+ [cytosol] + Maltose [cytosol] + Phosphate [cytosol]. Maltose transport via ABC system (EC 3.6.3.19), encoded by (WP_010982836.1 and WP_010984450.1 and WP_010987768.1) or (WP_010987380.1 and WP_010987381.1 and WP_037647260.1).
- ATP [cytosol] + H2O [cytosol] + Maltoheptaose [extracellular space] -> ADP [cytosol] + H+ [cytosol] + Maltoheptaose [cytosol] + Phosphate [cytosol]. MALTHPabc, encoded by WP_010982836.1 and WP_010984450.1 and WP_010987768.1.
- ATP [cytosol] + H2O [cytosol] + Mannotetraose [extracellular space] -> ADP [cytosol] + H+ [cytosol] + Phosphate [cytosol] + Mannotetraose [cytosol]. Mannotetraose transport via ABC transporter, no gene assigned.
- ATP [cytosol] + H2O [cytosol] + L-Methionine [extracellular space] -> ADP [cytosol] + H+ [cytosol] + L-Methionine [cytosol] + Phosphate [cytosol]. L-methionine transport via ABC system, encoded by (WP_010988189.1 and WP_010988190.1 and WP_037646523.1) or (WP_010988189.1 and WP_010988191.1 and WP_037646523.1).
- Magnesium [extracellular space] -> Magnesium [cytosol]. Magnesium transport in/out via permease (no H+), encoded by WP_010983434.1 or WP_010984540.1 or WP_037646819.1.
- Sodium [cytosol] + 2 H+ [extracellular space] -> 2 H+ [cytosol] + Sodium [extracellular space]. Sodium proton antiporter (H:NA is 2), encoded by WP_010986022.1.
- ATP [cytosol] + H2O [cytosol] + Nickel [extracellular space] -> ADP [cytosol] + H+ [cytosol] + Nickel [cytosol] + Phosphate [cytosol]. Nickel transport via ABC system (EC 3.6.3.24), encoded by WP_037651263.1.
- H+ [periplasm] + Undecaprenyl diphosphate galactose-rhamnose-mannose-abequose-acetyl [cytosol] -> H+ [cytosol] + Undecaprenyl diphosphate galactose-rhamnose-mannose-abequose-acetyl [periplasm]. O-antigen unit (O5) translocase, no gene assigned.
- Undecaprenyl diphosphate galactose-rhamnose-mannose-abequose-acetyl [periplasm] -> Undecaprenyl diphosphate galactose-rhamnose-mannose-abequose-acetyl [extracellular space]. O-antigen unit (O5) translocase, no gene assigned.
- Phthiocerol dimycocerosate A (Mtb) [cytosol] -> Phthiocerol dimycocerosate A (Mtb) [extracellular space]. Pdima translocase, no gene assigned.
- ATP [cytosol] + H2O [cytosol] + Phosphate [extracellular space] -> ADP [cytosol] + H+ [cytosol] + 2 Phosphate [cytosol]. Phosphate transport via ABC system (EC 3.6.3.27), encoded by WP_010985504.1.
- ATP [cytosol] + H2O [cytosol] + L-Proline [extracellular space] -> ADP [cytosol] + H+ [cytosol] + Phosphate [cytosol] + L-Proline [cytosol]. L-proline transport via ABC system, encoded by (WP_010986549.1 and WP_078234723.1) or (WP_010983625.1 and WP_010984937.1 and WP_037644894.1 and WP_037650026.1).
- ATP [cytosol] + H2O [cytosol] + Putrescine [extracellular space] -> ADP [cytosol] + H+ [cytosol] + Phosphate [cytosol] + Putrescine [cytosol]. Putrescine transport via ABC system (EC 3.6.3.31), encoded by WP_010983175.1 and WP_010983177.1 and WP_037645865.1 and WP_037646147.1.
- Putrescine [cytosol] + Agmatine [periplasm] <-> Agmatine [cytosol] + Putrescine [periplasm]. Agmatine/putrescine antiporter (periplasm), encoded by WP_010982953.1.
- H+ [extracellular space] + Raffinose [extracellular space] -> H+ [cytosol] + Raffinose [cytosol]. Raffinose transport in via proton symport, no gene assigned.
- H+ [extracellular space] + Shikimate [extracellular space] <-> H+ [cytosol] + Shikimate [cytosol]. SKMt2, encoded by WP_010987679.1.
- ATP [cytosol] + H2O [cytosol] + Spermidine [extracellular space] -> ADP [cytosol] + H+ [cytosol] + Phosphate [cytosol] + Spermidine [cytosol]. Spermidine transport via ABC system (EC 3.6.3.31), encoded by WP_010983175.1 and WP_010983177.1 and WP_037645865.1 and WP_037646147.1.
- Sulfur [extracellular space] <-> Sulfur [cytosol]. Sulfur diffusion, spontaneous (no gene).
- Phosphoenolpyruvate [cytosol] + Sucrose [extracellular space] -> Pyruvate [cytosol] + Sucrose 6-phosphate [cytosol]. Sucrose transport via PEP:Pyr PTS, encoded by WP_010983855.1 and WP_010985356.1 and WP_010988371.1.
- ATP [cytosol] + H2O [cytosol] + Sulfoacetate [extracellular space] -> ADP [cytosol] + H+ [cytosol] + Phosphate [cytosol] + Sulfoacetate [cytosol]. Sulfoacetate transport via ABC system, no gene assigned.
- H+ [extracellular space] + L-Threonine [extracellular space] <-> H+ [cytosol] + L-Threonine [cytosol]. L threonine reversible transport via proton symport, encoded by WP_010986084.1.
- ATP [cytosol] + H2O [cytosol] + Trehalose [extracellular space] -> ADP [cytosol] + H+ [cytosol] + Phosphate [cytosol] + Trehalose [cytosol]. Trehalose  transport via ABC system, encoded by WP_010982836.1 and WP_010984450.1 and WP_010987768.1.
- H+ [extracellular space] + Uracil [extracellular space] -> H+ [cytosol] + Uracil [cytosol]. Uracil transport in via proton symport, encoded by WP_010988295.1 or WP_037647313.1.
- H+ [extracellular space] + Urate [extracellular space] <-> H+ [cytosol] + Urate [cytosol]. Urate permease, encoded by WP_010982946.1 or WP_078234624.1.
- H+ [extracellular space] + Xanthine [extracellular space] -> H+ [cytosol] + Xanthine [cytosol]. Xanthine transport in via proton symport, encoded by WP_010982946.1.
- ATP [cytosol] + H2O [cytosol] + Xylotriose [extracellular space] -> ADP [cytosol] + H+ [cytosol] + Phosphate [cytosol] + Xylotriose [cytosol]. Xylotriose ABC transport, no gene assigned.
- ATP [cytosol] + H2O [cytosol] + D-Xylose [extracellular space] -> ADP [cytosol] + H+ [cytosol] + Phosphate [cytosol] + D-Xylose [cytosol]. D-xylose transport via ABC system, encoded by (WP_010982836.1 and WP_010984450.1 and WP_010987768.1) or (WP_010987169.1 and WP_010987170.1 and WP_010987171.1) or (WP_010988547.1 and WP_010988811.1 and WP_010988814.1).
- ATP [cytosol] + H2O [cytosol] + Xylan (4 backbone units, 1 glcur side chain) [extracellular space] -> ADP [cytosol] + H+ [cytosol] + Phosphate [cytosol] + Xylan (4 backbone units, 1 glcur side chain) [cytosol]. Oligo-xylan ABC transport, no gene assigned.
- ATP [cytosol] + H2O [cytosol] + Xylobiose [extracellular space] -> ADP [cytosol] + H+ [cytosol] + Phosphate [cytosol] + Xylobiose [cytosol]. Xylobiose ABC transport, no gene assigned.
- H+ [extracellular space] + D-Xylose [extracellular space] -> H+ [cytosol] + D-Xylose [cytosol]. D-xylose transport in via proton symport, encoded by WP_010983736.1.
- ATP [cytosol] + Calcium [cytosol] + H2O [cytosol] -> ADP [cytosol] + H+ [cytosol] + Phosphate [cytosol] + Calcium [extracellular space]. Calcium efflux  via ABC system (EC 3.6.3, 3.6.3.8), encoded by WP_010985330.1.
- Calcium [cytosol] + H+ [extracellular space] <-> H+ [cytosol] + Calcium [extracellular space]. Calcium transport inout via proton antiporter, encoded by WP_010987678.1.
- Calcium [extracellular space] + Citrate [extracellular space] + H+ [extracellular space] -> Calcium [cytosol] + Citrate [cytosol] + H+ [cytosol]. Citrate transport in via Ca complex, encoded by WP_010987992.1.
- Cadmium [cytosol] + H+ [extracellular space] + Potassium [extracellular space] -> H+ [cytosol] + Potassium [cytosol] + Cadmium [extracellular space]. Cadminum transport out via antiport, encoded by WP_037647009.1.
- Potassium [cytosol] + Sodium [extracellular space] -> Sodium [cytosol] + Potassium [extracellular space]. NAKtr, encoded by WP_010988784.1.
- ATP [cytosol] + H2O [cytosol] + Potassium [extracellular space] -> ADP [cytosol] + H+ [cytosol] + Potassium [cytosol] + Phosphate [cytosol]. Potassium ABC transporter (EC 3.6.3.12), encoded by WP_010982355.1 and WP_010982356.1 and WP_010982357.1.
- Potassium [extracellular space] -> Potassium [cytosol]. Potassium transport via uniport (facilitated diffusion), encoded by WP_037645539.1.
- Zinc [cytosol] + H+ [extracellular space] + Potassium [extracellular space] -> H+ [cytosol] + Potassium [cytosol] + Zinc [extracellular space]. Zinc transport out via antiport, encoded by WP_037647009.1.
- Citrate [extracellular space] + H+ [extracellular space] + Zinc [extracellular space] -> Citrate [cytosol] + H+ [cytosol] + Zinc [cytosol]. Citrate transport in via Zn complex, encoded by WP_010987992.1.
- ATP [cytosol] + H2O [cytosol] + Zinc [extracellular space] -> ADP [cytosol] + H+ [cytosol] + Phosphate [cytosol] + Zinc [cytosol]. Zinc transport via ABC system (EC 3.6.3.5), encoded by WP_010983128.1 and WP_010987034.1 and WP_010987036.1.
- Citrate [extracellular space] + Co2+ [extracellular space] + H+ [extracellular space] -> Citrate [cytosol] + Co2+ [cytosol] + H+ [cytosol]. Citrate transport in via Co complex, encoded by WP_010987992.1.
- Co2+ [cytosol] <-> Co2+ [extracellular space]. Cobalt (Co+2) transport via diffusion (extracellular to cytoplasm), encoded by WP_010983434.1 or WP_037646819.1.
- ATP [cytosol] + H2O [cytosol] + Cu2+ [extracellular space] -> ADP [cytosol] + Cu2+ [cytosol] + H+ [cytosol] + Phosphate [cytosol]. Copper transport via ABC system (EC 3.6.3.4), encoded by WP_010986734.1.
- ATP [cytosol] + Cu2+ [cytosol] + H2O [cytosol] -> ADP [cytosol] + H+ [cytosol] + Phosphate [cytosol] + Cu2+ [extracellular space]. Copper export via ATPase (EC 3.6.3.4), encoded by WP_010986734.1 or WP_062804701.1.
- ATP [cytosol] + H2O [cytosol] + D-Ribose [extracellular space] -> ADP [cytosol] + H+ [cytosol] + Phosphate [cytosol] + D-Ribose [cytosol]. D-ribose transport via ABC system (EC 3.6.3.17), encoded by (WP_010982836.1 and WP_010984450.1 and WP_010987768.1) or (WP_010986720.1 and WP_010986722.1 and WP_010986723.1).
- ATP [cytosol] + H2O [cytosol] + D-Ribose [cytosol] -> ADP [cytosol] + H+ [cytosol] + Phosphate [cytosol] + D-Ribose [extracellular space]. D ribose transport out via ABC system, encoded by WP_010986720.1 and WP_010986722.1 and WP_010986723.1.